Gut microbiome atlas model msp_1841: Thiamine metabolism
Organism: unclassified Alistipes (metagenomic species pangenome msp_1841)
7 reactions.
The model file names no subsystems; reactions are grouped by the subsystem or pathway that their identifiers have in BiGG, VMH, KEGG or MetaCyc, so a group may be only a fragment of its pathway.

- ATP + Toxopyrimidine -> ADP + 4-Amino-5-phosphomethyl-2-methylpyrimidine in the cytosol. ATP:4-amino-5-hydroxymethyl-2-methylpyrimidine 5-phosphotransferase (EC 2.7.1.49), no gene assigned.
- ATP + 4-Amino-5-phosphomethyl-2-methylpyrimidine <-> ADP + 4-Amino-2-methyl-5-diphosphomethylpyrimidine in the cytosol. ATP:4-amino-2-methyl-5-phosphomethylpyrimidine phosphotransferase (EC 2.7.4.7), no gene assigned.
- H+ + 4-Methyl-5--2-phosphoethyl-thiazole + 4-Amino-2-methyl-5-diphosphomethylpyrimidine <-> PPi + Thiamine phosphate in the cytosol. 2-Methyl-4-amino-5-hydroxymethylpyrimidine-diphosphate:4-methyl-5- (EC 2.5.1.3), no gene assigned.
- ATP + Thiamine phosphate <-> ADP + TPP in the cytosol. ATP:thiamin-phosphate phosphotransferase (EC 2.7.4.16), no gene assigned.
- H2O + TPP -> Phosphate + H+ + Thiamine phosphate in the cytosol. Thiamin diphosphate phosphohydrolase (EC 3.6.1.15), no gene assigned.
- H2O + Thiamine phosphate -> Phosphate + H+ + Thiamin in the cytosol. thiamin phosphatase, extracellular (EC 3.1.3.-, 3.1.3.2), no gene assigned.
- Pyruvate + H+ + Glyceraldehyde3-phosphate -> CO2 + 1-deoxy-D-xylulose5-phosphate in the cytosol. 1-Deoxy-D-xylulose-5-phosphate pyruvate-lyase (carboxylating) (EC 2.2.1.7), no gene assigned.